A KEGG organism pathway
Organism: Leclercia adecarboxylata (Prokaryotes > Bacteria > Enterobacteria > Leclercia)
Projected from a reference pathway through KEGG orthologs, so not all of it need apply to this organism.

Reaction sequence 1:
Step 1: Phenylacetic acid => Phenylacetyl-CoA. ATP + Phenylacetic acid + CoA <=> AMP + Diphosphate + Phenylacetyl-CoA (R02539, EC 6.2.1.30). Catalysed by phenylacetate-CoA ligase: APT61_10075.
Step 2: Phenylacetyl-CoA => 2-(1,2-Epoxy-1,2-dihydrophenyl)acetyl-CoA. Phenylacetyl-CoA + Oxygen + NADPH + H+ <=> 2-(1,2-Epoxy-1,2-dihydrophenyl)acetyl-CoA + H2O + NADP+ (R09838, EC 1.14.13.149). Catalysed by ring-1,2-phenylacetyl-CoA epoxidase subunit PaaA: paaA (APT61_10025); ring-1,2-phenylacetyl-CoA epoxidase subunit PaaB: paaB (APT61_10030); ring-1,2-phenylacetyl-CoA epoxidase subunit PaaC: APT61_10035; ring-1,2-phenylacetyl-CoA epoxidase subunit PaaD: APT61_10040; ring-1,2-phenylacetyl-CoA epoxidase subunit PaaE: APT61_10045.
Step 3: 2-(1,2-Epoxy-1,2-dihydrophenyl)acetyl-CoA <=> 2-Oxepin-2(3H)-ylideneacetyl-CoA (R09837, EC 5.3.3.18). Catalysed by 2-(1,2-epoxy-1,2-dihydrophenyl)acetyl-CoA isomerase: APT61_10055.
Step 4: 2-Oxepin-2(3H)-ylideneacetyl-CoA => 3-Oxo-5,6-dehydrosuberyl-CoA semialdehyde. 2-Oxepin-2(3H)-ylideneacetyl-CoA + H2O <=> 3-Oxo-5,6-dehydrosuberyl-CoA semialdehyde (R09836, EC 3.3.2.12). Catalysed by oxepin-CoA hydrolase / 3-oxo-5,6-dehydrosuberyl-CoA semialdehyde dehydrogenase: APT61_10020.
Step 5: 3-Oxo-5,6-dehydrosuberyl-CoA semialdehyde => 3-Oxo-5,6-dehydrosuberyl-CoA. 3-Oxo-5,6-dehydrosuberyl-CoA semialdehyde + NADP+ + H2O <=> 3-Oxo-5,6-dehydrosuberyl-CoA + NADPH + H+ (R09820, EC 1.2.1.91). Catalysed by oxepin-CoA hydrolase / 3-oxo-5,6-dehydrosuberyl-CoA semialdehyde dehydrogenase: APT61_10020.
Step 6: 3-Oxo-5,6-dehydrosuberyl-CoA => 5-Carboxy-2-pentenoyl-CoA. 3-Oxo-5,6-dehydrosuberyl-CoA + CoA <=> 5-Carboxy-2-pentenoyl-CoA + Acetyl-CoA (R09839, EC 2.3.1.223). Catalysed by 3-oxo-5,6-didehydrosuberyl-CoA/3-oxoadipyl-CoA thiolase: APT61_10070; 2-(1,2-epoxy-1,2-dihydrophenyl)acetyl-CoA isomerase: APT61_10055.
Step 7: 5-Carboxy-2-pentenoyl-CoA => (3S)-3-Hydroxyadipyl-CoA. 5-Carboxy-2-pentenoyl-CoA + H2O <=> (3S)-3-Hydroxyadipyl-CoA (R06942, EC 4.2.1.17). Catalysed by enoyl-CoA hydratase: APT61_10050.
Step 8: (3S)-3-Hydroxyadipyl-CoA => 3-Oxoadipyl-CoA. (3S)-3-Hydroxyadipyl-CoA + NAD+ <=> 3-Oxoadipyl-CoA + NADH + H+ (R06941, EC 1.1.1.157). Catalysed by 3-hydroxybutyryl-CoA dehydrogenase: APT61_10060.
Step 9: 3-Oxoadipyl-CoA => Succinyl-CoA. Succinyl-CoA + Acetyl-CoA <=> CoA + 3-Oxoadipyl-CoA (R00829, EC 2.3.1.174). Catalysed by 3-oxo-5,6-didehydrosuberyl-CoA/3-oxoadipyl-CoA thiolase: APT61_10070.

Further reactions:
* Phenylacetyl-CoA => Phenylacetic acid. Phenylacetyl-CoA + H2O <=> Phenylacetic acid + CoA (R09840, EC 3.1.2.-). Catalysed by acyl-CoA thioesterase: APT61_10065.
* Phenylpyruvate <=> L-Phenylalanine. L-Phenylalanine + 2-Oxoglutarate <=> Phenylpyruvate + L-Glutamate (R00694, EC 2.6.1.1, 2.6.1.57, 2.6.1.9). Catalysed by aspartate aminotransferase: APT61_14875; histidinol-phosphate aminotransferase: APT61_07850; aromatic-amino-acid transaminase: APT61_20890.
* D-Phenylalanine => Phenylpyruvate. D-Phenylalanine + H2O + Quinone <=> Phenylpyruvate + Ammonia + Hydroquinone (R01374, EC 1.4.5.1). Catalysed by D-amino-acid dehydrogenase: APT61_08920.
* Phenylacetaldehyde <=> Phenylacetic acid. Phenylacetaldehyde + NAD+ + H2O <=> Phenylacetic acid + NADH + H+ (R02536, EC 1.2.1.39). Catalysed by phenylacetaldehyde dehydrogenase: APT61_10010.
* 2-Phenylacetamide => Phenylacetic acid. 2-Phenylacetamide + H2O <=> Phenylacetic acid + Ammonia (R02540, EC 3.5.1.4). Catalysed by amidase: APT61_08995, APT61_12770.
* L-Phenylalanine => N-Acetyl-L-phenylalanine. Acetyl-CoA + L-Phenylalanine <=> CoA + N-Acetyl-L-phenylalanine (R00693, EC 2.3.1.53). Catalysed by L-phenylalanine/L-methionine N-acetyltransferase: APT61_01585.
* L-Phenylalanine => 2-Phenylacetamide. L-Phenylalanine + Oxygen <=> 2-Phenylacetamide + CO2 (R00698, EC 1.11.1.21). Catalysed by catalase-peroxidase: APT61_00615.
* Phenethylamine <=> Phenylacetaldehyde. Phenethylamine + Oxygen + H2O <=> Phenylacetaldehyde + Ammonia + Hydrogen peroxide (R02613, EC 1.4.3.21). Catalysed by primary-amine oxidase: tynA (APT61_10015).

This pathway is Phenylalanine metabolism - Leclercia adecarboxylata.
KEGG pathway lax00360
Class: Metabolism > Amino acid metabolism

Modules complete in this genome:
* Phenylacetate degradation, phenylaxetate => acetyl-CoA/succinyl-CoA (M00878)
